GMP biosynthesis via salvage pathway in Providencia stuartii

Class: Purine metabolism. Proteins placed by automatic annotation (unreviewed entries).

Sub-pathway: GMP from guanine
Step 1 of 1: hypoxanthine phosphoribosyltransferase (EC 2.4.2.8); xanthine phosphoribosyltransferase (EC 2.4.2.22). Genes: gpt (A3Q29_02330, A0A1S1HR71)
  GMP + diphosphate = guanine + 5-phospho-alpha-D-ribose 1-diphosphate [RHEA:25424]
  IMP + diphosphate = hypoxanthine + 5-phospho-alpha-D-ribose 1-diphosphate [RHEA:17973]
  XMP + diphosphate = xanthine + 5-phospho-alpha-D-ribose 1-diphosphate [RHEA:10800]

Not placed at a step:
Member: inosine kinase (EC 2.7.1.73). Genes: gsk (A3Q29_12225, A0A1S1HUT4)
  inosine + ATP = IMP + ADP + H(+) [RHEA:21140]
  guanosine + ATP = GMP + ADP + H(+) [RHEA:27710]
